Amino sugar and nucleotide sugar metabolism in Raoultibacter timonensis
Subsystem of 1907662.33 (emmamglass/ProbioticsAndWomensHealth), a genome-scale metabolic model of Raoultibacter timonensis. It holds 11 reactions and 14 genes.
The model file names no subsystems; reactions are grouped by the subsystem or pathway that their identifiers have in BiGG, VMH, KEGG or MetaCyc, so a group may be only a fragment of its pathway.
Identifiers like fro:AALO17_25360 are KEGG genes, often of other species, which seem to stand in for this genome's matching genes.

- 2-acetamido-3-O-[(1R)-1-carboxylatoethyl]-2-deoxy-6-O-phosphonato-beta-D-glucopyranose + H2O <=> D-Lactate + N-Acetyl-D-glucosamine 6-phosphate in the cytosol. N-Acetylmuramate 6-Phosphate Hydro-Lyase (N-Acetyl-D-Glucosamine 6-Phosphate Forming) (EC 4.2.1.126), encoded by fro:AALO17_25360.
- NADP + UDP-MurNAc <=> NADPH + H+ + UDP-N-acetylglucosamine enolpyruvate in the cytosol. UDP-N-acetylmuramate:NADP+ oxidoreductase (EC 1.1.1.158, 1.3.1.98), encoded by ele:Elen_2093.
- UDP-MurNAc + NAD <=> NADH + H+ + UDP-N-acetylglucosamine enolpyruvate in the cytosol. UDP-N-acetylmuramate:NADP+ oxidoreductase (EC 1.1.1.158, 1.3.1.98), encoded by ele:Elen_2093.
- UDP-L-Ara4O + L-Glutamate <=> UDP-L-Ara4N + 2-Oxoglutarate in the cytosol. rxn07474 (EC 2.6.1.87, 2.6.1.92), encoded by ded:DHBDCA_p2675 or pth:PTH_2574 or dol:Dole_2465.
- D-Glucosamine phosphate <=> D-Glucosamine1-phosphate in the cytosol. Phosphoglucosamine Mutase (EC 5.4.2.10), encoded by eyy:EGYY_07390.
- D-Glucosamine1-phosphate + Acetyl-CoA => CoA + H+ + N-Acetyl-D-glucosamine1-phosphate in the cytosol. Glucosamine-1-Phosphate N-Acetyltransferase (EC 2.3.1.157), encoded by ele:Elen_2772.
- N-Acetyl-D-glucosamine1-phosphate + UTP <=> PPi + UDP-N-acetylglucosamine in the cytosol. Udp-N-Acetylglucosamine Diphosphorylase (EC 2.7.7.23), encoded by ele:Elen_2772.
- UDP-N-acetylglucosamine + Phosphoenolpyruvate => UDP-N-acetylglucosamine enolpyruvate + Phosphate in the cytosol. Phosphoenolpyruvate:Udp-N-Acetyl-D-Glucosamine 1-Carboxyvinyl-Transferase (EC 2.5.1.7), encoded by mik:FOE78_13860 or ele:Elen_1105 or psim:KR76_13505 or jli:EXU32_07655.
- UDP-N-acetylglucosamine => UDP-2-acetamido-2,6-dideoxy-beta-L-arabino-4-hexulose + H2O in the cytosol. Udp-N-Acetylglucosamine Hydro-Lyase (Inverting; Udp-2-Acetamido-2,6-Dideoxy-Beta-L-Arabino-Hexos-4-Ulose-Forming) (EC 4.2.1.115), encoded by ppsc:EHS13_00590.
- UDP-L-Ara4FN + H+ + Undecaprenylphosphate <=> Undecaprenyl phosphate alpha-L-Ara4FN + UDP in the cytosol. Udp-4-Deoxy-4-Formamido-L-Arabinose:Undecaprenyl-Phosphate 4-Deoxy-4-Formamido-L-Arabinosyltransferase (EC 2.4.2.-, 2.7.8.30), encoded by dav:DESACE_07045.
- Chitobiose + H2O <=> 2 N-Acetyl-beta-D-glucosamine in the cytosol. chitobiose N-acetylglucosaminohydrolase (EC 3.2.1.52), encoded by eyy:EGYY_04540.